Polyprenyl Metabolism in Bathymodiolus azoricus thioautotrophic gill symbiont BazSymA
Subsystem of EMBL GEMs Bathymodiolus azoricus thioautotrophic gill symbiont BazSymA, a genome-scale metabolic model of Bathymodiolus azoricus thioautotrophic gill symbiont BazSymA. It holds 3 reactions and 2 genes.
The model file names no subsystems; reactions are grouped by the subsystem or pathway that their identifiers have in BiGG, VMH, KEGG or MetaCyc, so a group may be only a fragment of its pathway.

reaction | equation | compartment | EC | gene rule | PMID
DPPS: Decaprenyl synthase | Farnesyl diphosphate + 7 Isopentenyl diphosphate → 7 Diphosphate + All trans Decaprenyl diphosphate | cytosol | 2.5.1.91 | WP_090715555.1 | -
UDPDPS: Undecaprenyl-diphosphate synthase | Isopentenyl diphosphate + All trans Decaprenyl diphosphate → Diphosphate + Undecaprenyl diphosphate | cytosol | - | WP_090715555.1 | -
MECDPDH: 2C-methyl-D-erythritol 2,4 cyclodiphosphate dehydratase | 2-C-methyl-D-erythritol 2,4-cyclodiphosphate + H+ → 1-hydroxy-2-methyl-2-(E)-butenyl 4-diphosphate + H2O | cytosol | - | WP_090717344.1 | -